Cellulose biosynthesis

Organism: Zea mays
Source: Plant Reactome R-ZMA-1119314; GO: cellulose biosynthetic process (GO:0030244)

Inferred computationally, by protein orthology, from the curated rice pathway; names of forms and residue numbers follow that pathway's proteins.

Part of: Carbohydrate metabolism

Steps:

Reaction 1: Cellulose synthase (UDP-forming)
Inputs: UDP-Glc [cytosol] + (1,4-beta-D-glucan) [plant-type cell wall]
Outputs: UDP [cytosol] + (1,4-beta-D-glucan) [plant-type cell wall]
Catalyst: cellulose synthase [plasma membrane], cellulose synthase (UDP-forming) activity (EC 2.4.1.12)
Where:
  UDP-Glc = UDP-alpha-D-glucose(2-)
  cellulose synthase = any of Homologues of CESA1 - cellulose synthase A1 (LOC_OS05G08370.1), Zm00001d032387, LOC103637736, LOC103638409, Homologues of CESA4 - cellulose synthase A4 (LOC_OS01G54620.1), Homologues of CESA9 - cellulose synthase A9 (LOC_OS09G25490.1), LOC100216739, LOC100383550, Homologues of CESA8 - cellulose synthase A8 (LOC_OS07G10770.1), CesA-5, CesA10
  Homologues of CESA1 - cellulose synthase A1 (LOC_OS05G08370.1) = any of CesA-2, LOC103640007, CesA-1
  Homologues of CESA4 - cellulose synthase A4 (LOC_OS01G54620.1) = any of LOC542139, Zm00001d012744
  Homologues of CESA9 - cellulose synthase A9 (LOC_OS09G25490.1) = any of CesA12, LOC103647435
  Homologues of CESA8 - cellulose synthase A8 (LOC_OS07G10770.1) = any of CesA-9, CesA-4

Participating genes (16): CesA-1, CesA-2, CesA-4, CesA-5, CesA-9, CesA10, CesA12, LOC100216739, LOC100383550, LOC103637736, LOC103638409, LOC103640007, LOC103647435, LOC542139, Zm00001d012744, Zm00001d032387